Organism: Pan troglodytes. Proteins placed by automatic annotation (unreviewed entries).

Other members. Genes: NAE1 (G2HJ78), UBA3 (H2R294)

Pathway: protein neddylation (protein modification) in Pan troglodytes.
